Pathway: Steroid degradation - Streptomyces mobaraensis
KEGG pathway smob00984
Organism: Streptomyces mobaraensis (Prokaryotes > Bacteria > Actinomycetota > Streptomyces)
The steps and any description are KEGG's general ones. This genome's genes are matched to them by orthology.
Only part of this genome's gene assignments is listed here.
Class: Metabolism > Xenobiotics biodegradation and metabolism

Reactions:
- Cholesterol => Cholest-4-en-3-one. Cholesterol + Oxygen <=> Cholest-4-en-3-one + Hydrogen peroxide (R01459, EC 1.1.3.6). Catalysed by cholesterol oxidase: J7W19_02105, J7W19_19595, J7W19_30545.
- 3-[(3aS,4S,5R,7aS)-5-Hydroxy-7a-methyl-1-oxooctahydro-1H-inden-4-yl]-3-oxopropanoyl-CoA => Acetyl-CoA + (3aS,4S,5R,7aS)-5-Hydroxy-7a-methyl-1-oxooctahydro-1H-indene-4-carboxyl-CoA. 3-[(3aS,4S,5R,7aS)-5-Hydroxy-7a-methyl-1-oxooctahydro-1H-inden-4-yl]-3-oxopropanoyl-CoA + CoA <=> (3aS,4S,5R,7aS)-5-Hydroxy-7a-methyl-1-oxooctahydro-1H-indene-4-carboxyl-CoA + Acetyl-CoA (R13479, EC 2.3.1.16). Catalysed by acetyl-CoA acyltransferase: J7W19_24980.
- 9-Carboxy-6-methyl-3,7-dioxononanoyl-CoA => Acetyl-CoA + 7-Carboxy-4-methyl-5-oxoheptanoyl-CoA. 9-Carboxy-6-methyl-3,7-dioxononanoyl-CoA + CoA <=> 7-Carboxy-4-methyl-5-oxoheptanoyl-CoA + Acetyl-CoA (R13483, EC 2.3.1.16). Catalysed by acetyl-CoA acyltransferase: J7W19_24980.
- (25R)-3-Oxocholest-4-en-26-oyl-CoA <=> (25S)-3-Oxocholest-4-en-26-oyl-CoA (R13462, EC 5.1.99.4). Catalysed by alpha-methylacyl-CoA racemase: J7W19_27080.
- 5-Androstene-3,17-dione <=> Androstenedione (R09955, EC 5.3.3.1). Catalysed by steroid Delta-isomerase: J7W19_02535, J7W19_02540.
- 3,24-Dioxocholest-4-en-26-oyl-CoA => Propanoyl-CoA + 3-Oxochol-4-en-24-oyl-CoA. 3,24-Dioxocholest-4-en-26-oyl-CoA + CoA <=> 3-Oxochol-4-en-24-oyl-CoA + Propanoyl-CoA (R13467, EC 2.3.1.16). Catalysed by acetyl-CoA acyltransferase: J7W19_24980.
- 3,22-Dioxochol-4-en-24-oyl-CoA => Acetyl-CoA + 3-Oxopregnene-20-carboxyl-CoA. 3,22-Dioxochol-4-en-24-oyl-CoA + CoA <=> 3-Oxopregnene-20-carboxyl-CoA + Acetyl-CoA (R13471, EC 2.3.1.16). Catalysed by acetyl-CoA acyltransferase: J7W19_24980.
